One subsystem of KBase model GCF_000689415.1, a genome-scale metabolic model of Pseudomonas knackmussii B13: 13 reactions and 16 genes.
The model file names no subsystems; reactions are grouped by the subsystem or pathway that their identifiers have in BiGG, VMH, KEGG or MetaCyc, so a group may be only a fragment of its pathway.

1. Nicotinamide ribonucleotide phosphohydrolase, EC 3.1.3.5
   H2O + Nicotinamide ribonucleotide → Phosphate + N-Ribosylnicotinamide  (cytosol)
   Genes: PKB_RS09520

2. N-Ribosylnicotinamide:orthophosphate ribosyltransferase, EC 2.4.2.1
   Phosphate + N-Ribosylnicotinamide ⇌ H+ + Nicotinamide + Ribose 1-phosphate  (cytosol)
   Genes: PKB_RS27470

3. Nicotinamide amidohydrolase, EC 3.5.1.19, 3.5.1.4
   H2O + Nicotinamide → NH3 + Niacin  (cytosol)
   Genes: PKB_RS20850

4. Nicotinate D-ribonucleoside:orthophosphate ribosyltransferase, EC 2.4.2.1
   Phosphate + Nicotinate D-ribonucleoside ⇌ H+ + Niacin + Ribose 1-phosphate  (cytosol)
   Genes: PKB_RS27470

5. Nicotinate D-ribonucleotide:diphosphate phosphoribosyltransferase, EC 2.4.2.11
   PPi + Nicotinate ribonucleotide ⇌ PRPP + Niacin  (cytosol)
   Genes: PKB_RS22070 and PKB_RS20855

6. Nicotinate-nucleotide:pyrophosphate phosphoribosyltransferase (carboxylating), EC 2.4.2.19
   H+ + PRPP + Quinolinate → CO2 + PPi + Nicotinate ribonucleotide  (cytosol)
   Genes: PKB_RS23310

7. Nicotinate D-ribonucleotide phosphohydrolase, EC 3.1.3.5
   H2O + Nicotinate ribonucleotide → Phosphate + Nicotinate D-ribonucleoside  (cytosol)
   Genes: PKB_RS09520

8. ATP:nicotinamide-nucleotide adenylyltransferase, EC 2.7.7.1, 2.7.7.18
   ATP + Nicotinate ribonucleotide ⇌ PPi + Deamido-NAD  (cytosol)
   Genes: PKB_RS03505

9. deamido-NAD+:ammonia ligase (AMP-forming), EC 6.3.1.5, 6.3.5.1
   ATP + NH3 + Deamido-NAD → NAD + PPi + AMP + 2 H+  (cytosol)
   Genes: PKB_RS25730

10. NADPH:NAD+ oxidoreductase (B-specific), EC 1.6.1.1, 1.6.1.2, 1.6.1.3
   NAD + NADPH ⇌ NADH + NADP  (cytosol)
   Genes: PKB_RS18565 or (PKB_RS00330 and PKB_RS00335) or PKB_RS00325

11. ATP:NAD+ 2'-phosphotransferase, EC 2.7.1.23
   ATP + NAD ⇌ NADP + ADP + H+  (cytosol)
   Genes: PKB_RS18985

12. L-aspartate:oxygen oxidoreductase, EC 1.4.3.16
   O2 + L-Aspartate → H2O2 + H+ + Iminoaspartate  (cytosol)
   Genes: PKB_RS06955 and PKB_RS27160

13. glycerone phosphate:iminosuccinate alkyltransferase (cyclizing), EC 2.5.1.72
   Glycerone-phosphate + Iminoaspartate → 2 H2O + Phosphate + Quinolinate  (cytosol)
   Genes: PKB_RS06900

Subsystem: Nicotinate and nicotinamide metabolism